Pathway: C5-Branched dibasic acid metabolism - Porphyromonas somerae
KEGG pathway psoe00660
Organism: Porphyromonas somerae (Prokaryotes > Bacteria > Bacteroidota > Porphyromonas)
Genes are placed on KEGG's reference pathway by orthology. The organism may not use every step.
Class: Metabolism > Carbohydrate metabolism

[Reactions]
  L-threo-3-Methylaspartate <=> L-Glutamate (R00262, EC 5.4.99.1). Catalysed by methylaspartate mutase sigma subunit: glmS (CE91St14_10320); methylaspartate mutase epsilon subunit: CE91St14_10340.
  L-threo-3-Methylaspartate => Mesaconate. L-threo-3-Methylaspartate <=> Mesaconate + Ammonia (R03696, EC 4.3.1.2). Catalysed by methylaspartate ammonia-lyase: CE91St14_10350.
